# Ubiquinone and other terpenoid-quinone biosynthesis - Streptomyces angustmyceticus
KEGG pathway sanu00130
Organism: Streptomyces angustmyceticus (Prokaryotes > Bacteria > Actinomycetota > Streptomyces)
Genes are placed on KEGG's reference pathway by orthology. The organism may not use every step.
Class: Metabolism > Metabolism of cofactors and vitamins

Ubiquinone (UQ), also called coenzyme Q, and plastoquinone (PQ) are electron carriers in oxidative phosphorylation and photosynthesis, respectively. The quinoid nucleus of ubiquinone is derived from the shikimate pathway; 4-hydroxybenzoate is directly formed from chorismate in bacteria, while it can be formed from either chorismate or tyrosine in yeast. The following biosynthesis of terpenoid moiety involves reactions of prenylation, decarboxylation, and three hydroxylations alternating with three methylations. The order of these reactions are somewhat different between bacteria and yeast. Phylloquinone (vitamin K1), menaquinone (vitamin K2), and tocopherol (vitamin E) are fat-soluble vitamins. Phylloquinone is a compound present in all photosynthetic plants serving as a cofactor for photosystem I-mediated electron transport. Menaquinone is an obligatory component of the electron-transfer pathway in bacteria.

Menaquinone biosynthesis, futalosine pathway (module M00930, complete in this genome):
1. Chorismate => 3-[(1-Carboxyvinyl)oxy]benzoate. Chorismate <=> 3-[(1-Carboxyvinyl)oxy]benzoate + H2O (R10666, EC 4.2.1.151). Catalysed by chorismate dehydratase: K7396_19805, K7396_33655.
2. 3-[(1-Carboxyvinyl)oxy]benzoate => 6-Amino-6-deoxyfutalosine. S-Adenosyl-L-methionine + 3-[(1-Carboxyvinyl)oxy]benzoate + H2O <=> 6-Amino-6-deoxyfutalosine + L-Methionine + HCO3- (R10667, EC 2.5.1.120). Catalysed by aminodeoxyfutalosine synthase: mqnE (K7396_19735), mqnE (K7396_33670).
3. 6-Amino-6-deoxyfutalosine => Futalosine. 6-Amino-6-deoxyfutalosine + H2O <=> Futalosine + Ammonia (R10695, EC 3.5.4.40). Catalysed by aminodeoxyfutalosine deaminase: K7396_10110.
4. Futalosine => Dehypoxanthine futalosine. Futalosine + H2O <=> Dehypoxanthine futalosine + Hypoxanthine (R08587, EC 3.2.2.26). Catalysed by futalosine hydrolase: K7396_14765.
5. Dehypoxanthine futalosine => Cyclic dehypoxanthine futalosine. Dehypoxanthine futalosine + S-Adenosyl-L-methionine <=> Cyclic dehypoxanthine futalosine + 5'-Deoxyadenosine + L-Methionine (R08588, EC 1.21.98.1). Catalysed by cyclic dehypoxanthinyl futalosine synthase: mqnC (K7396_19825), mqnC (K7396_33660).
6. Cyclic dehypoxanthine futalosine => 1,4-Dihydroxy-6-naphthoate. Cyclic dehypoxanthine futalosine <=> 1,4-Dihydroxy-6-naphthoate + Glycerone (R08589, EC 4.1.99.29). Catalysed by 5,8-dihydroxy-2-naphthoate synthase: K7396_14770, K7396_33680.

Further reactions:
* 4-Hydroxybenzoate + all-trans-Polyprenyl diphosphate => 4-Hydroxy-3-polyprenylbenzoate. all-trans-Polyprenyl diphosphate + 4-Hydroxybenzoate <=> 4-Hydroxy-3-polyprenylbenzoate + Diphosphate (R05000, EC 2.5.1.39). Catalysed by 4-hydroxybenzoate polyprenyltransferase: K7396_19715.
* 2-Methoxy-6-all-trans-polyprenyl-1,4-benzoquinol => 5-Methoxy-2-methyl-3-(all-trans-polyprenyl)benzene-1,4-diol. S-Adenosyl-L-methionine + 2-Methoxy-6-all-trans-polyprenyl-1,4-benzoquinol <=> S-Adenosyl-L-homocysteine + 5-Methoxy-2-methyl-3-(all-trans-polyprenyl)benzene-1,4-diol (R09737, EC 2.1.1.201). Catalysed by demethylmenaquinone methyltransferase / 2-methoxy-6-polyprenyl-1,4-benzoquinol methylase: K7396_19835.
* Demethylmenaquinol => Menaquinol. Demethylmenaquinol + S-Adenosyl-L-methionine <=> Menaquinol + S-Adenosyl-L-homocysteine (R09736, EC 2.1.1.163). Catalysed by demethylmenaquinone methyltransferase / 2-methoxy-6-polyprenyl-1,4-benzoquinol methylase: K7396_19835.
* 4-Hydroxy-3-polyprenylbenzoate => 2-Polyprenylphenol. 2-Polyprenylphenol + CO2 <=> 4-Hydroxy-3-polyprenylbenzoate (R04985, EC 4.1.1.98). Catalysed by 4-hydroxy-3-polyprenylbenzoate decarboxylase: K7396_19710; flavin prenyltransferase: K7396_19725, K7396_33260.
* Phylloquinone => Phylloquinol. Phylloquinone + NADH + H+ <=> Phylloquinol + NAD+ (R03816, EC 1.6.5.2). Catalysed by NAD(P)H dehydrogenase (quinone): K7396_17000; NAD(P)H dehydrogenase (quinone): K7396_10400, wrbA (K7396_15935); NAD(P)H dehydrogenase (quinone): K7396_19975.
* Menaquinone => Menaquinol. Menaquinone + H+ + NADH <=> Menaquinol + NAD+ (R02964, EC 1.6.5.2). Catalysed by NAD(P)H dehydrogenase (quinone): K7396_17000; NAD(P)H dehydrogenase (quinone): K7396_10400, wrbA; NAD(P)H dehydrogenase (quinone): K7396_19975.
* 3-(4-Hydroxyphenyl)pyruvate => Homogentisate. 3-(4-Hydroxyphenyl)pyruvate + Oxygen <=> Homogentisate + CO2 (R02521, EC 1.13.11.27). Catalysed by 4-hydroxyphenylpyruvate dioxygenase: hppD (K7396_22695).
* 2-Polyprenyl-6-methoxy-1,4-benzoquinone + S-Adenosyl-L-methionine <=> 2-Polyprenyl-3-methyl-6-methoxy-1,4-benzoquinone + S-Adenosyl-L-homocysteine (R08774). Catalysed by demethylmenaquinone methyltransferase / 2-methoxy-6-polyprenyl-1,4-benzoquinol methylase: K7396_19835.

Modules complete in this genome:
* Menaquinone biosynthesis, futalosine pathway (M00930)
